Organism: Ammoniphilus oxalaticus. Proteins placed by automatic annotation (unreviewed entries).

Member: beta-ketoacyl-[acyl-carrier-protein] synthase III (EC 2.3.1.180); branched-chain beta-ketoacyl-[acyl-carrier-protein] synthase (EC 2.3.1.300). Genes: fabH (BEP19_07100, A0A419SJP4), fabH (BEP19_08145, A0A419SK58)
  malonyl-[ACP] + acetyl-CoA + H(+) = 3-oxobutanoyl-[ACP] + CO2 + CoA [RHEA:12080]
  2-methylpropanoyl-CoA + malonyl-[ACP] + H(+) = 4-methyl-3-oxopentanoyl-[ACP] + CO2 + CoA [RHEA:42268]
  3-methylbutanoyl-CoA + malonyl-[ACP] + H(+) = 5-methyl-3-oxohexanoyl-[ACP] + CO2 + CoA [RHEA:42272]
  (2S)-2-methylbutanoyl-CoA + malonyl-[ACP] + H(+) = (4S)-4-methyl-3-oxohexanoyl-[ACP] + CO2 + CoA [RHEA:42276]
Member: 3-oxoacyl-[acyl-carrier-protein] reductase (EC 1.1.1.100). Genes: BEP19_07110 (A0A419SJU5)
  a (3R)-hydroxyacyl-[ACP] + NADP(+) = a 3-oxoacyl-[ACP] + NADPH + H(+) [RHEA:17397]
Member: beta-ketoacyl-[acyl-carrier-protein] synthase I (EC 2.3.1.41); beta-ketoacyl-[acyl-carrier-protein] synthase II (EC 2.3.1.179). Genes: BEP19_12085 (A0A419SGQ7), BEP19_07120 (A0A419SJN2)
  a fatty acyl-[ACP] + malonyl-[ACP] + H(+) = a 3-oxoacyl-[ACP] + holo-[ACP] + CO2 [RHEA:22836]
  (9Z)-hexadecenoyl-[ACP] + malonyl-[ACP] + H(+) = 3-oxo-(11Z)-octadecenoyl-[ACP] + holo-[ACP] + CO2 [RHEA:55040]
Other members. Genes: acpP (BEP19_10705, A0A419SG07), acpP (BEP19_07115, A0A419SJQ6), BEP19_01130 (A0A419SMR0), acpP (BEP19_16380, A0A419SQM4)

Pathway: fatty acid biosynthesis (lipid metabolism) in Ammoniphilus oxalaticus.
